DTMP biosynthesis via salvage pathway in Winslowiella iniecta

Class: Pyrimidine metabolism. Proteins placed by automatic annotation (unreviewed entries).

Sub-pathway: dTMP from thymine
Step 1 of 2: thymidine phosphorylase (EC 2.4.2.4); pyrimidine-nucleoside phosphorylase (EC 2.4.2.2). Genes: deoA (NG42_19815, A0A0L7T4Q8)
  thymidine + phosphate = 2-deoxy-alpha-D-ribose 1-phosphate + thymine [RHEA:16037]
